Secondary metabolism > terpenoids > carotenoid biosynthesis > carotenes > lycopene beta cyclase (LCY-b)
Petunia axillaris, MapMan bin assignment (PLAZA 5.0)

Identifier: 9.1.6.1.6
Parent bin: Secondary metabolism > terpenoids > carotenoid biosynthesis > carotenes

Genes assigned to this bin (2):
- Peaxi162Scf00091g00064
- Peaxi162Scf01029g00046
